Organism: Chimaeribacter coloradensis. Proteins placed by automatic annotation (unreviewed entries).

Sub-pathway: GMP from XMP (L-Gln route)
Step 1 of 1: GMP synthase (glutamine-hydrolyzing) (EC 6.3.5.2). Genes: guaA (CYR32_11825, A0A2N5E2N2)
  XMP + L-glutamine + ATP + H2O = GMP + L-glutamate + AMP + diphosphate + 2 H(+) [RHEA:11680]

Pathway: GMP biosynthesis (purine metabolism) in Chimaeribacter coloradensis.
